(R,R)-butane-2,3-diol biosynthesis in Paucilactobacillus nenjiangensis

Class: Polyol metabolism. Proteins placed by automatic annotation (unreviewed entries).

Sub-pathway: (R,R)-butane-2,3-diol from pyruvate
Step 2 of 3: acetolactate decarboxylase (EC 4.1.1.5). Genes: budA (F0161_04685, A0A5P1X013)
  (2S)-2-acetolactate + H(+) = (R)-acetoin + CO2 [RHEA:21580]
